Lipid metabolism > glycerolipid biosynthesis > phosphatidylcholine > phospho-base N-methyltransferase
Selaginella moellendorffii, MapMan bin assignment (PLAZA 5.0)

Identifier: 5.2.5.1
Parent bin: Lipid metabolism > glycerolipid biosynthesis > phosphatidylcholine

Genes assigned to this bin (1):
- SMO117G0248
